A KEGG organism pathway
Organism: Brachyspira hampsonii (Prokaryotes > Bacteria > Spirochaetota > Brachyspira)
Genes are placed on KEGG's reference pathway by orthology. The organism may not use every step.

Reactions
Carbamoyl phosphate => Carbamate. ATP + Carbamate <=> ADP + Carbamoyl phosphate (R01395, EC 2.7.2.2). Catalysed by carbamate kinase: BHAMNSH16_01355.
Ammonia => L-Glutamine. ATP + L-Glutamate + Ammonia <=> ADP + Orthophosphate + L-Glutamine (R00253, EC 6.3.1.2). Catalysed by glutamine synthetase: BHAMNSH16_00120.
L-Glutamate <=> Ammonia. L-Glutamate + NADP+ + H2O <=> 2-Oxoglutarate + Ammonia + NADPH + H+ (R00248, EC 1.4.1.4). Catalysed by glutamate dehydrogenase (NADP+): BHAMNSH16_01960.
Hydroxylamine => Ammonia. Ammonia + NAD+ + H2O <=> Hydroxylamine + NADH + H+ (R00143, EC 1.7.99.1). Catalysed by hydroxylamine reductase: BHAMNSH16_05675.

Name of this pathway: Nitrogen metabolism - Brachyspira hampsonii
KEGG pathway bhp00910
Class: Metabolism > Energy metabolism

The biological process of the nitrogen cycle is a complex interplay among different microorganisms catalyzing different reactions, where nitrogen is found in various oxidation states ranging from +5 in nitrate to -3 in ammonia. The core nitrogen cycle involves four reduction pathways and two oxidation pathways. Nitrogen fixation is the process of reducing atmospheric molecular nitrogen to ammonia, a biologically useful reduced form incorporated into amino acids and other vital compounds. The ability of fixing atmospheric nitrogen by the nitrogenase enzyme complex is present in restricted prokaryotes (diazotrophs). The other reduction pathways are assimilatory nitrate reduction and dissimilatory nitrate reduction both for conversion to ammonia, and denitrification. Denitrification is a respiration in which nitrate or nitrite is reduced as a terminal electron acceptor under low oxygen or anoxic conditions, producing gaseous nitrogen compounds (N2, NO and N2O) to the atmosphere. The two oxidation pathways are nitrification and anaerobic ammonium oxidation (anammox). Nitrification is the oxidation of ammonia (NH3) with oxygen into nitrite followed by the oxidation of nitrite into nitrate. The first step is performed by ammonia-oxidizing microorganisms (e.g., Nitrosomonas and Nitrosococcus) and the second step by nitrite-oxidizing microorganisms (e.g., Nitrobacter). Anammox is a biochemical process of oxidizing ammonium (NH4+) into dinitrogen gas (N2) using nitrite as an electron acceptor. It occurs in the anammoxosome, a membrane bound compartment inside the cytoplasm, of anammox bacteria (e.g., Planctomycetes).
